Organism: Aquilegia oxysepala
Source: MapMan bin assignment (PLAZA 5.0)

Genes assigned to this bin (2):
- Aqoxy6G00209
- Aqoxy7G01614

MapMan bin: Cell cycle organisation > mitosis and meiosis > chromosome segregation > kinetochore proteins > NDC80 outer kinetochore complex > component NUF2
Identifier: 13.3.2.3.2.2
Parent bin: Cell cycle organisation > mitosis and meiosis > chromosome segregation > kinetochore proteins > NDC80 outer kinetochore complex
